S-adenosyl-L-methionine biosynthesis in Sphingobium herbicidovorans NBRC 16415

Class: Amino-acid biosynthesis. Proteins placed by automatic annotation (unreviewed entries).

Sub-pathway: S-adenosyl-L-methionine from L-methionine
Step 1 of 1: methionine adenosyltransferase (EC 2.5.1.6). Genes: metK (BV98_002797, A0A086P7P5)
  L-methionine + ATP + H2O = S-adenosyl-L-methionine + phosphate + diphosphate [RHEA:21080]
